Organism: Mus musculus
Source: Rat Genome Database disease ontology annotations
Evidence codes: ISO sequence orthology

Genes annotated directly (1):
- Myl3 (myosin, light polypeptide 3): ISO from CTD; ISO from OMIM; ISO from ClinVar PMID:10948063

Disease: hypertrophic cardiomyopathy 8
A familial hypertrophic cardiomyopathy that has material basis in homozygous or heterozygous mutation in the MYL3 gene.
Identifier: DOID:0110314
Synonyms: cardiomyopathy, familial hypertrophic, 8; cardiomyopathy hypertrophic mid-left ventricular chamber type 1; CMH8
Parent terms: is a familial hypertrophic cardiomyopathy
